Hydrogen sulfide biosynthesis in Salmonella enterica subsp. enterica serovar Typhimurium str. 14028S

Class: Sulfur metabolism. Proteins placed by automatic annotation (unreviewed entries).

Sub-pathway: sulfite from sulfate
Step 1 of 3: sulfate adenylyltransferase (EC 2.7.7.4). Genes: cysN (STM14_3538, A0A0F6B604), cysD (STM14_3539, A0A0F6B605)
  sulfate + ATP + H(+) = adenosine 5'-phosphosulfate + diphosphate [RHEA:18133]
Step 2 of 3: adenylyl-sulfate kinase (EC 2.7.1.25). Genes: cysC (STM14_3537, A0A0F6B603)
  adenosine 5'-phosphosulfate + ATP = 3'-phosphoadenylyl sulfate + ADP + H(+) [RHEA:24152]
Step 3 of 3: phosphoadenylyl-sulfate reductase (thioredoxin) (EC 1.8.4.8). Genes: cysH (STM14_3551, A0A0F6B617)
  [thioredoxin]-disulfide + sulfite + adenosine 3',5'-bisphosphate + 2 H(+) = [thioredoxin]-dithiol + 3'-phosphoadenylyl sulfate [RHEA:11724]

Sub-pathway: hydrogen sulfide from sulfite (NADPH route)
Step 1 of 1: assimilatory sulfite reductase (NADPH) (EC 1.8.1.2). Genes: cysI (STM14_3552, A0A0F6B618), cysJ (STM14_3553, A0A0F6B619)
  hydrogen sulfide + 3 NADP(+) + 3 H2O = sulfite + 3 NADPH + 4 H(+) [RHEA:13801]
